Organism: Nesidiocoris tenuis. Proteins placed by automatic annotation (unreviewed entries).

Other members. Genes: NTEN_LOCUS3182 (A0A6H5G3P6), NTEN_LOCUS9323 (A0A6H5GJ45)

Pathway: sulfur metabolism (energy metabolism) in Nesidiocoris tenuis.
